Organism: Sorghum bicolor

Inferred computationally, by protein orthology, from the curated rice pathway; names of forms and residue numbers follow that pathway's proteins.

Steps (the source gives no order):

Step 1. isochorismate synthase, plastid stroma
Equation: CRSM -> isochorismate
Takes place in: plastid stroma
Enzyme or catalyst: LOC8055573, isochorismate synthase activity (EC 5.4.4.2)
Where:
  CRSM = chorismic acid
  isochorismate = isochorismic acid

Step 2. Phenylalanine ammonia-lyase
Equation: L-Phe -> NH3 + trans-cinnamate
Takes place in: cytosol
Enzyme or catalyst: phenylalanine ammonia-lyase, phenylalanine ammonia-lyase activity (EC 4.3.1.24)
Where:
  L-Phe = L-phenylalanine zwitterion
  trans-cinnamate = trans-cinnamic acid
  phenylalanine ammonia-lyase = any of LOC8054282, Homologues of phenylalanine ammonia-lyase (LOC_OS02G41680.1), LOC8054283, LOC8074774, LOC8066166, LOC8062467
  Homologues of phenylalanine ammonia-lyase (LOC_OS02G41680.1) = any of LOC8066169, LOC8066170, LOC8066167
Follows, from another pathway: aromatic amino acid transferase
Leads on, in another pathway, to: Trans-cinnamate 4-monooxygenase

Participating genes (9): LOC8054282, LOC8054283, LOC8055573, LOC8062467, LOC8066166, LOC8066167, LOC8066169, LOC8066170, LOC8074774

These steps make up the pathway: Salicylate biosynthesis
Plant Reactome R-SBI-1119261; GO: salicylic acid biosynthetic process (GO:0009697)

Parent pathway: Secondary metabolism